# Protein modification > methylation > type-I arginine N-methyltransferase (PRMT10)

Organism: Marchantia polymorpha
Source: MapMan bin assignment (PLAZA 5.0)

Genes assigned to this bin (1):
- Mapoly0090s0014

Identifier: 18.10.2
Parent bin: Protein modification > methylation
